Clusters of the STRING functional association network
Organism: Cynara cardunculus var. scolymus
Each line gives the genes, then the name.

Ccrd_025566, Ccrd_008564, Ccrd_021876, Ccrd_001118, Ccrd_025756 -> Exine, and Heat shock factor
Ccrd_008188, Ccrd_020375, Ccrd_017837, Ccrd_017835, Ccrd_009888, Ccrd_025059 -> Long-chain-alcohol oxidase activity, and Diacylglycerol kinase, accessory domain
Ccrd_024275, Ccrd_024750, Ccrd_008853, Ccrd_022391, Ccrd_020316 -> Mixed, incl. Xanthoxin dehydrogenase ABA2-like, and L-ascorbate peroxidase activity
Ccrd_023971, Ccrd_025467, Ccrd_024831, Ccrd_024830, Ccrd_024590, Ccrd_024591, Ccrd_024518, Ccrd_026741, Ccrd_025199, Ccrd_008276, Ccrd_005505, Ccrd_004713, Ccrd_003586, Ccrd_003460, Ccrd_003356, Ccrd_003246, Ccrd_002966, Ccrd_001359, Ccrd_022761, Ccrd_021493, Ccrd_020959, Ccrd_019608, Ccrd_018435, Ccrd_017417, Ccrd_017418, Ccrd_017053, Ccrd_015841, Ccrd_015852, Ccrd_015782, Ccrd_015589, Ccrd_015300, Ccrd_014916, Ccrd_012703, Ccrd_009968, Ccrd_009872, Ccrd_009682, Ccrd_009437, Ccrd_025583, Ccrd_026714, Ccrd_009010, Ccrd_006436, Ccrd_004764, Ccrd_001255, Ccrd_000015, Ccrd_023715, Ccrd_018992, Ccrd_017427, Ccrd_013078, Ccrd_011602, Ccrd_023913, Ccrd_007095, Ccrd_009747, Ccrd_009584 -> Mixed, incl. P-type calcium transporter activity, and Calcium:cation antiporter activity
Ccrd_024831, Ccrd_024830, Ccrd_024590, Ccrd_024591, Ccrd_024518, Ccrd_026741, Ccrd_025199, Ccrd_008276, Ccrd_005505, Ccrd_004713, Ccrd_003586, Ccrd_003356, Ccrd_003246, Ccrd_002966, Ccrd_022761, Ccrd_020959, Ccrd_017053, Ccrd_015852, Ccrd_015782, Ccrd_015589, Ccrd_014916, Ccrd_012703, Ccrd_009968, Ccrd_009872, Ccrd_009437, Ccrd_025583, Ccrd_009010, Ccrd_001255, Ccrd_000015, Ccrd_023715, Ccrd_018992, Ccrd_017427, Ccrd_013078, Ccrd_011602, Ccrd_007095, Ccrd_009747, Ccrd_009584 -> P-type calcium transporter activity, and Proton export across plasma membrane
Ccrd_024831, Ccrd_024830, Ccrd_004713, Ccrd_003586, Ccrd_003356, Ccrd_020959, Ccrd_015782, Ccrd_015589, Ccrd_009437, Ccrd_025583, Ccrd_009010, Ccrd_017427, Ccrd_013078, Ccrd_009747, Ccrd_009584 -> Cation transporter/ATPase, N-terminus, and P-type ATPase, subfamily IV
Ccrd_024831, Ccrd_024830, Ccrd_004713, Ccrd_003356, Ccrd_020959, Ccrd_009010, Ccrd_017427, Ccrd_013078, Ccrd_009747, Ccrd_009584 -> P-type calcium transporter activity, and Proton export across plasma membrane
Ccrd_024831, Ccrd_024830, Ccrd_004713, Ccrd_017427, Ccrd_009584 -> P-type calcium transporter activity, and Proton export across plasma membrane
Ccrd_024590, Ccrd_024591, Ccrd_024518, Ccrd_025199, Ccrd_008276, Ccrd_005505, Ccrd_003246, Ccrd_002966, Ccrd_022761, Ccrd_017053, Ccrd_015852, Ccrd_014916, Ccrd_012703, Ccrd_009872, Ccrd_001255, Ccrd_000015, Ccrd_018992, Ccrd_007095 -> Mixed, incl. P-type calcium transporter activity, and Transcription activator GLK1/2-like
Ccrd_024590, Ccrd_024591, Ccrd_025199, Ccrd_008276, Ccrd_005505, Ccrd_002966, Ccrd_015852, Ccrd_014916, Ccrd_012703, Ccrd_009872, Ccrd_001255 -> Ca2+-ATPase N terminal autoinhibitory domain, and Cation transporter/ATPase, N-terminus
Ccrd_024591, Ccrd_025199, Ccrd_005505, Ccrd_015852, Ccrd_014916, Ccrd_009872 -> Ca2+-ATPase N terminal autoinhibitory domain, and Cation transporter/ATPase, N-terminus
Ccrd_024518, Ccrd_003246, Ccrd_000015, Ccrd_018992, Ccrd_007095 -> Mixed, incl. CG-1 DNA-binding domain, and P-type ATPase, subfamily IIB
Ccrd_023971, Ccrd_025467, Ccrd_003460, Ccrd_001359, Ccrd_021493, Ccrd_019608, Ccrd_018435, Ccrd_017417, Ccrd_017418, Ccrd_015841, Ccrd_015300, Ccrd_009682, Ccrd_026714, Ccrd_006436, Ccrd_004764, Ccrd_023913 -> Calcium:cation antiporter activity, and TspO/MBR family
Ccrd_025467, Ccrd_003460, Ccrd_021493, Ccrd_019608, Ccrd_018435, Ccrd_026714, Ccrd_006436 -> Calcium:cation antiporter activity, and TspO/MBR family
Ccrd_023971, Ccrd_017417, Ccrd_017418, Ccrd_015841, Ccrd_023913 -> Mixed, incl. Calcium/proton exchanger CAX-like, and Myosin head (motor domain)
Ccrd_008717, Ccrd_006460, Ccrd_006384, Ccrd_006382, Ccrd_006383, Ccrd_005279, Ccrd_002827, Ccrd_001172, Ccrd_000375, Ccrd_000164, Ccrd_023844, Ccrd_019221, Ccrd_018723, Ccrd_014280, Ccrd_012232, Ccrd_011376, Ccrd_010920, Ccrd_009133, Ccrd_008694, Ccrd_001888, Ccrd_020910, Ccrd_016450, Ccrd_016073, Ccrd_016061, Ccrd_026174, Ccrd_005860, Ccrd_016326 -> ATPase-coupled intramembrane lipid transporter activity, and CSC1/OSCA1-like, cytosolic domain
Ccrd_006460, Ccrd_006384, Ccrd_006382, Ccrd_006383, Ccrd_005279, Ccrd_002827, Ccrd_000375, Ccrd_000164, Ccrd_023844, Ccrd_019221, Ccrd_018723, Ccrd_012232, Ccrd_011376, Ccrd_010920, Ccrd_009133, Ccrd_001888, Ccrd_020910, Ccrd_016450, Ccrd_016073, Ccrd_016061, Ccrd_026174, Ccrd_016326 -> ATPase-coupled intramembrane lipid transporter activity, and CDC50/LEM3 family
Ccrd_006460, Ccrd_006384, Ccrd_006382, Ccrd_006383, Ccrd_002827, Ccrd_000375, Ccrd_023844, Ccrd_019221, Ccrd_018723, Ccrd_011376, Ccrd_001888, Ccrd_020910, Ccrd_016450, Ccrd_016073, Ccrd_016061, Ccrd_026174, Ccrd_016326 -> ATPase-coupled intramembrane lipid transporter activity, and CDC50/LEM3 family
Ccrd_006460, Ccrd_006384, Ccrd_006382, Ccrd_006383, Ccrd_002827, Ccrd_018723, Ccrd_011376, Ccrd_020910, Ccrd_016073, Ccrd_016061, Ccrd_016326 -> ATPase-coupled intramembrane lipid transporter activity, and CDC50/LEM3 family
Ccrd_002827, Ccrd_018723, Ccrd_011376, Ccrd_016073, Ccrd_016061, Ccrd_016326 -> CDC50/LEM3 family, and P-type ATPase, subfamily IV
Ccrd_006460, Ccrd_006384, Ccrd_006382, Ccrd_006383, Ccrd_020910 -> ATPase-coupled intramembrane lipid transporter activity
Ccrd_026718, Ccrd_026058, Ccrd_026599, Ccrd_007450, Ccrd_006318, Ccrd_004851, Ccrd_003603, Ccrd_022722, Ccrd_018411, Ccrd_013136, Ccrd_012143, Ccrd_011477, Ccrd_011128, Ccrd_026817, Ccrd_007267, Ccrd_012316, Ccrd_010553 -> Magnesium transporter MRS2-like, and NCX, central ion-binding domain superfamily
Ccrd_026718, Ccrd_011477, Ccrd_026817, Ccrd_007267, Ccrd_012316, Ccrd_010553 -> Magnesium transporter MRS2-like, and Platelet calcium homeostasis
Ccrd_026599, Ccrd_007450, Ccrd_006318, Ccrd_004851, Ccrd_013136, Ccrd_012143, Ccrd_011128 -> NCX, central ion-binding domain superfamily, and Peptidase M41-like
Ccrd_025796, Ccrd_008866, Ccrd_008315, Ccrd_008241, Ccrd_008064, Ccrd_007192, Ccrd_006372, Ccrd_006351, Ccrd_005590, Ccrd_004544, Ccrd_004182, Ccrd_003635, Ccrd_003252, Ccrd_003130, Ccrd_003088, Ccrd_003095, Ccrd_003003, Ccrd_002477, Ccrd_001858, Ccrd_001691, Ccrd_000929, Ccrd_000533, Ccrd_023807, Ccrd_021963, Ccrd_021960, Ccrd_021309, Ccrd_020701, Ccrd_020280, Ccrd_019883, Ccrd_018996, Ccrd_018911, Ccrd_018744, Ccrd_018037, Ccrd_017047, Ccrd_017048, Ccrd_016651, Ccrd_015966, Ccrd_015757, Ccrd_014011, Ccrd_013620, Ccrd_013336, Ccrd_012921, Ccrd_012907, Ccrd_012490, Ccrd_011529, Ccrd_010426, Ccrd_009203, Ccrd_025159, Ccrd_006496, Ccrd_006482, Ccrd_004578, Ccrd_021536, Ccrd_017046, Ccrd_016502, Ccrd_010720, Ccrd_010706, Ccrd_010019, Ccrd_018527, Ccrd_011102, Ccrd_010234 -> Mixed, incl. Inorganic phosphate transmembrane transporter activity, and Membrane transport protein
Ccrd_025796, Ccrd_008315, Ccrd_008241, Ccrd_008064, Ccrd_007192, Ccrd_006372, Ccrd_006351, Ccrd_005590, Ccrd_004544, Ccrd_004182, Ccrd_003635, Ccrd_003252, Ccrd_003130, Ccrd_003088, Ccrd_003095, Ccrd_003003, Ccrd_001858, Ccrd_001691, Ccrd_000533, Ccrd_023807, Ccrd_021963, Ccrd_021960, Ccrd_021309, Ccrd_019883, Ccrd_018996, Ccrd_018911, Ccrd_018744, Ccrd_018037, Ccrd_016651, Ccrd_015966, Ccrd_014011, Ccrd_013620, Ccrd_013336, Ccrd_012921, Ccrd_012907, Ccrd_012490, Ccrd_011529, Ccrd_010426, Ccrd_009203, Ccrd_006496, Ccrd_006482, Ccrd_004578, Ccrd_021536, Ccrd_016502, Ccrd_010720, Ccrd_010019, Ccrd_018527, Ccrd_010234 -> Mixed, incl. Inorganic phosphate transmembrane transporter activity, and Membrane transport protein
Ccrd_025796, Ccrd_007192, Ccrd_006372, Ccrd_005590, Ccrd_004544, Ccrd_003003, Ccrd_001691, Ccrd_023807, Ccrd_021309, Ccrd_019883, Ccrd_018996, Ccrd_018911, Ccrd_018744, Ccrd_016651, Ccrd_014011, Ccrd_013620, Ccrd_013336, Ccrd_012921, Ccrd_012907, Ccrd_012490, Ccrd_010426, Ccrd_006496, Ccrd_004578, Ccrd_021536, Ccrd_010720, Ccrd_010019, Ccrd_018527 -> Mixed, incl. Membrane transport protein, and Citrate carrier CitT-related
Ccrd_025796, Ccrd_007192, Ccrd_006372, Ccrd_004544, Ccrd_003003, Ccrd_023807, Ccrd_019883, Ccrd_018996, Ccrd_018911, Ccrd_018744, Ccrd_016651, Ccrd_012921, Ccrd_012907, Ccrd_010426, Ccrd_006496, Ccrd_004578, Ccrd_021536, Ccrd_010720, Ccrd_010019, Ccrd_018527 -> Mixed, incl. Citrate carrier CitT-related, and Protein PIN-LIKES 1/3/4/5/7
Ccrd_025796, Ccrd_004544, Ccrd_003003, Ccrd_023807, Ccrd_016651, Ccrd_012921, Ccrd_012907, Ccrd_010426, Ccrd_021536, Ccrd_010019 -> Protein PIN-LIKES 1/3/4/5/7, and Malate dehydrogenase (decarboxylating) (NADP+) activity
Ccrd_025796, Ccrd_003003, Ccrd_023807, Ccrd_012921, Ccrd_012907 -> Protein PIN-LIKES 1/3/4/5/7, and Malate dehydrogenase (decarboxylating) (NADP+) activity
Ccrd_007192, Ccrd_019883, Ccrd_018911, Ccrd_004578, Ccrd_010720, Ccrd_018527 -> Citrate carrier CitT-related, and CorA-like Mg2+ transporter protein
Ccrd_005590, Ccrd_001691, Ccrd_021309, Ccrd_014011, Ccrd_013620, Ccrd_012490 -> Mixed, incl. Protein PIN-LIKES 2/6, and Pigment accumulation in tissues
Ccrd_008315, Ccrd_008241, Ccrd_008064, Ccrd_006351, Ccrd_004182, Ccrd_003635, Ccrd_003252, Ccrd_003130, Ccrd_003088, Ccrd_003095, Ccrd_001858, Ccrd_000533, Ccrd_021963, Ccrd_021960, Ccrd_018037, Ccrd_015966, Ccrd_011529, Ccrd_009203, Ccrd_006482, Ccrd_016502, Ccrd_010234 -> Mixed, incl. Organic anion transporters, and Phosphate permease
Ccrd_008315, Ccrd_008241, Ccrd_006351, Ccrd_004182, Ccrd_003635, Ccrd_003252, Ccrd_003130, Ccrd_001858, Ccrd_000533, Ccrd_015966, Ccrd_011529, Ccrd_009203, Ccrd_016502 -> Mixed, incl. Organic anion transporters, and Sugar phosphate transporter
Ccrd_006351, Ccrd_004182, Ccrd_003252, Ccrd_003130, Ccrd_001858, Ccrd_015966, Ccrd_016502 -> Mixed, incl. Organic anion transporters, and Detoxification of arsenic-containing substance
Ccrd_024094, Ccrd_026239, Ccrd_007014, Ccrd_003856, Ccrd_003824, Ccrd_003500, Ccrd_003455, Ccrd_003323, Ccrd_003393, Ccrd_001565, Ccrd_001020, Ccrd_001027, Ccrd_000599, Ccrd_023515, Ccrd_022736, Ccrd_022323, Ccrd_021253, Ccrd_016710, Ccrd_013931, Ccrd_012135, Ccrd_011909, Ccrd_011940, Ccrd_010304, Ccrd_009088, Ccrd_009142, Ccrd_005062, Ccrd_003815, Ccrd_020705, Ccrd_018659, Ccrd_018149, Ccrd_016517, Ccrd_013487, Ccrd_013228, Ccrd_008981, Ccrd_007334, Ccrd_003535, Ccrd_016658, Ccrd_014546, Ccrd_013740 -> U2 snRNP, and Matrin/U1-C, C2H2-type zinc finger
Ccrd_008866, Ccrd_002477, Ccrd_000929, Ccrd_020701, Ccrd_020280, Ccrd_017047, Ccrd_017048, Ccrd_015757, Ccrd_025159, Ccrd_017046, Ccrd_010706, Ccrd_011102 -> Mixed, incl. SPXM, SPX domain, and Alternative NADH dehydrogenase
Ccrd_000929, Ccrd_020701, Ccrd_017047, Ccrd_017048, Ccrd_025159, Ccrd_017046 -> Mixed, incl. Alternative NADH dehydrogenase, and Phosphate permease
Ccrd_024094, Ccrd_026239, Ccrd_007014, Ccrd_003856, Ccrd_003824, Ccrd_003500, Ccrd_003455, Ccrd_003323, Ccrd_003393, Ccrd_001565, Ccrd_001027, Ccrd_023515, Ccrd_022736, Ccrd_021253, Ccrd_016710, Ccrd_013931, Ccrd_012135, Ccrd_011909, Ccrd_011940, Ccrd_010304, Ccrd_009088, Ccrd_009142, Ccrd_005062, Ccrd_003815, Ccrd_020705, Ccrd_018149, Ccrd_016517, Ccrd_013487, Ccrd_013228, Ccrd_008981, Ccrd_003535, Ccrd_016658, Ccrd_014546, Ccrd_013740 -> U2 snRNP, and Matrin/U1-C, C2H2-type zinc finger
Ccrd_026346, Ccrd_026280, Ccrd_026668, Ccrd_006970, Ccrd_006772, Ccrd_005271, Ccrd_004166, Ccrd_003659, Ccrd_002420, Ccrd_001991, Ccrd_001216, Ccrd_000020, Ccrd_023190, Ccrd_022402, Ccrd_020420, Ccrd_018247, Ccrd_017842, Ccrd_016331, Ccrd_015631, Ccrd_014258, Ccrd_014177, Ccrd_013235, Ccrd_013001, Ccrd_001989, Ccrd_001748, Ccrd_019148 -> Mixed, incl. SPX domain, and MYB-CC type transfactor, LHEQLE motif
